Peptide metabolism in Lachnospiraceae nov ERR1022341
Subsystem of AGORA2 Lachnospiraceae nov ERR1022341, a genome-scale metabolic model of Lachnospiraceae nov ERR1022341, version 2.01. It holds 18 reactions and 2 genes.
Reactions are grouped by the subsystem they have in other AGORA2 strains.

reaction | equation | compartment | EC | gene rule | PMID
ALAASP1c: Hydrolysis of L-alanyl-L-aspartate | L-alanyl-L-aspartate + H2O ⇌ L-alanine + L-aspartate | cytoplasm | 3.4.11.23 | ERR1022341.contigs.RAST.CDS.1905 or ERR1022341.contigs.RAST.CDS.1834 | -
ALAGLN1c: Hydrolysis of L-alanyl-L-glutamine | L-alanyl-L-glutamine + H2O ⇌ L-alanine + L-glutamine | cytoplasm | 3.4.11.23 | ERR1022341.contigs.RAST.CDS.1905 or ERR1022341.contigs.RAST.CDS.1834 | -
ALAGLU1c: Hydrolysis of L-alanyl-L-glutamate | L-alanyl-L-glutamate + H2O ⇌ L-alanine + L-glutamate | cytoplasm | 3.4.11.23 | ERR1022341.contigs.RAST.CDS.1905 or ERR1022341.contigs.RAST.CDS.1834 | -
ALAGLY1c: Hydrolysis of L-alanylglycine | L-alanylglycine + H2O ⇌ L-alanine + Glycine | cytoplasm | 3.4.11.23 | ERR1022341.contigs.RAST.CDS.1905 or ERR1022341.contigs.RAST.CDS.1834 | -
ALAHIS1c: Hydrolysis of L-alanyl-L-histidine | L-alanyl-L-histidine + H2O ⇌ L-alanine + L-histidine | cytoplasm | 3.4.11.23 | ERR1022341.contigs.RAST.CDS.1905 or ERR1022341.contigs.RAST.CDS.1834 | -
ALALEU1c: Hydrolysis of L-alanyl-L-leucine | L-alanyl-L-leucine + H2O ⇌ L-alanine + L-leucine | cytoplasm | 3.4.11.23 | ERR1022341.contigs.RAST.CDS.1905 or ERR1022341.contigs.RAST.CDS.1834 | -
ALATHR1c: Hydrolysis of L-alanyl-L-threonine | L-alanyl-L-threonine + H2O ⇌ L-alanine + L-threonine | cytoplasm | 3.4.11.23 | ERR1022341.contigs.RAST.CDS.1905 or ERR1022341.contigs.RAST.CDS.1834 | -
METALA1c: Hydrolysis of L-methionyl-L-alanine | H2O + L-methionyl-L-alanine ⇌ L-alanine + L-methionine | cytoplasm | 3.4.11.23 | ERR1022341.contigs.RAST.CDS.1905 or ERR1022341.contigs.RAST.CDS.1834 | -
GLYMET1c: Hydrolysis of Glycyl-L-methionine | Glycyl-L-methionine + H2O ⇌ Glycine + L-methionine | cytoplasm | 3.4.11.23 | ERR1022341.contigs.RAST.CDS.1905 or ERR1022341.contigs.RAST.CDS.1834 | -
GLYASN1c: Hydrolysis of Glycyl-L-asparagine | Glycyl-L-asparagine + H2O ⇌ L-asparagine + Glycine | cytoplasm | 3.4.11.23 | ERR1022341.contigs.RAST.CDS.1905 or ERR1022341.contigs.RAST.CDS.1834 | -
GLYASP1c: Hydrolysis of Glycyl-L-aspartate | Glycyl-L-aspartate + H2O ⇌ L-aspartate + Glycine | cytoplasm | 3.4.11.23 | ERR1022341.contigs.RAST.CDS.1905 or ERR1022341.contigs.RAST.CDS.1834 | -
GLYGLN1c: Hydrolysis of Glycyl-L-glutamine | Glycyl-L-glutamine + H2O ⇌ L-glutamine + Glycine | cytoplasm | 3.4.11.23 | ERR1022341.contigs.RAST.CDS.1905 or ERR1022341.contigs.RAST.CDS.1834 | -
GLYGLU1c: Hydrolysis of Glycyl-L-glutamate | Glycyl-L-glutamate + H2O ⇌ L-glutamate + Glycine | cytoplasm | 3.4.11.23 | ERR1022341.contigs.RAST.CDS.1905 or ERR1022341.contigs.RAST.CDS.1834 | -
GLYLEUHYDROc: Hydrolysis of Glycylleucine | Glycylleucine + H2O ⇌ Glycine + L-leucine | cytoplasm | 3.4.11.2 | ERR1022341.contigs.RAST.CDS.1905 or ERR1022341.contigs.RAST.CDS.1834 | -
GLYPHEHYc: Hydrolysis of Glycylphenylalanine | Glycylphenylalanine + H2O ⇌ Glycine + L-phenylalanine | cytoplasm | 3.4.11.2 | ERR1022341.contigs.RAST.CDS.1905 or ERR1022341.contigs.RAST.CDS.1834 | -
GLYPROPRO1c: Hydrolysis of Prolylglycine | Glycylproline + H2O ⇌ Glycine + L-proline | cytoplasm | 3.4.13.18 | ERR1022341.contigs.RAST.CDS.1905 or ERR1022341.contigs.RAST.CDS.1834 | -
GLYTYR1c: Hydrolysis of Glycyl-L-tyrosine | Glycyl-L-tyrosine + H2O ⇌ Glycine + L-tyrosine | cytoplasm | 3.4.11.23 | ERR1022341.contigs.RAST.CDS.1905 or ERR1022341.contigs.RAST.CDS.1834 | -
AMPTASEGC: Gly-Cys aminopeptidase | Gly-Cys + H2O → L-cysteine + Glycine | cytoplasm | - | ERR1022341.contigs.RAST.CDS.1905 or ERR1022341.contigs.RAST.CDS.1834 | -

Genes: ERR1022341.contigs.RAST.CDS.1905, ERR1022341.contigs.RAST.CDS.1834